# Tyrosine metabolism - Halapricum salinum
KEGG pathway hsn00350
Organism: Halapricum salinum (Prokaryotes > Archaea > Methanobacteriota > Halapricum)
Projected from a reference pathway through KEGG orthologs, so not all of it need apply to this organism.
Class: Metabolism > Amino acid metabolism

Reactions
* L-Tyrosine <=> 3-(4-Hydroxyphenyl)pyruvate. L-Tyrosine + 2-Oxoglutarate <=> 3-(4-Hydroxyphenyl)pyruvate + L-Glutamate (R00734, EC 2.6.1.1, 2.6.1.9). Catalysed by aspartate aminotransferase: DV733_13190, DV733_01765; histidinol-phosphate aminotransferase: DV733_16445.
* L-Tyrosine => Tyramine. L-Tyrosine <=> Tyramine + CO2 (R00736, EC 4.1.1.25). Catalysed by tyrosine decarboxylase / aspartate 1-decarboxylase: mfnA (DV733_10045).
* Succinate semialdehyde => Succinate. Succinate semialdehyde + NAD+ + H2O <=> Succinate + NADH + H+ (R00713, EC 1.2.1.16). Catalysed by succinate-semialdehyde dehydrogenase / glutarate-semialdehyde dehydrogenase: DV733_03225.
* Succinate semialdehyde => Succinate. Succinate semialdehyde + NADP+ + H2O <=> Succinate + NADPH + H+ (R00714, EC 1.2.1.16, 1.2.1.79). Catalysed by succinate-semialdehyde dehydrogenase / glutarate-semialdehyde dehydrogenase: DV733_03225.
